L-homocysteine biosynthesis in Thermococcus pacificus

Class: Amino-acid biosynthesis. Proteins placed by automatic annotation (unreviewed entries).

Sub-pathway: L-homocysteine from S-adenosyl-L-homocysteine
Step 1 of 1: adenosylhomocysteinase (EC 3.13.2.1). Genes: ahcY (A3L08_09770, A0A218P9W6)
  S-adenosyl-L-homocysteine + H2O = L-homocysteine + adenosine [RHEA:21708]
